Organism: Massilia violaceinigra. Proteins placed by automatic annotation (unreviewed entries).

Sub-pathway: xanthine from guanine
Step 1 of 1: guanine deaminase (EC 3.5.4.3). Genes: guaD (CR152_08210, A0A2D2DHN9)
  guanine + H2O + H(+) = xanthine + NH4(+) [RHEA:14665]

Pathway: guanine degradation (purine metabolism) in Massilia violaceinigra.
